Glycine biosynthesis in Neobacillus notoginsengisoli

Class: Amino-acid biosynthesis. Proteins placed by automatic annotation (unreviewed entries).

Sub-pathway: glycine from L-serine
Step 1 of 1: glycine hydroxymethyltransferase (EC 2.1.2.1). Genes: glyA (D1B31_15545, A0A417YRP6)
  (6R)-5,10-methylene-5,6,7,8-tetrahydrofolate + glycine + H2O = (6S)-5,6,7,8-tetrahydrofolate + L-serine [RHEA:15481]
